A KEGG organism pathway
Organism: Burkholderia ubonensis (Prokaryotes > Bacteria > Betaproteobacteria > Burkholderia)
Genes are placed on KEGG's reference pathway by orthology. The organism may not use every step.

Genes:
BW23_2517: hsp90 family protein [K04079]
BW23_148: tRNA-Met [K14230]
BW23_162: tRNA-Met [K14230]
BW23_2241: tRNA-Met [K14230]
BW23_2497: tRNA-Met [K14230]
BW23_2772: tRNA-Met [K14230]
BW23_4654: tRNA-Met [K14230]
dnaK (BW23_5956): chaperone protein DnaK [K04043]
dnaK (BW23_987): chaperone protein DnaK [K04043]
groL (BW23_4281): chaperonin GroL [K04077; EC 5.6.1.7]
groL (BW23_5945): chaperonin GroL [K04077; EC 5.6.1.7]
groL (BW23_5955): chaperonin GroL [K04077; EC 5.6.1.7]
groL (BW23_880): chaperonin GroL [K04077; EC 5.6.1.7]
BW23_2203: chaC-like family protein [K07232; EC 4.3.2.7]

Name of this pathway: Integrated stress response (ISR) signaling pathway - Burkholderia ubonensis
KEGG pathway bub04156
Class: Cellular Processes > Cell growth and death
